Protein translocation > nucleus > nucleocytoplasmic transport > GTPase (Ran)
Chara braunii, MapMan bin assignment (PLAZA 5.0)

Identifier: 23.5.1.3
Parent bin: Protein translocation > nucleus > nucleocytoplasmic transport

Genes assigned to this bin (3):
- CBR_g28828
- CBR_g29530
- CBR_g84880
